One subsystem of AGORA2 Lactobacillus florum 2F, a genome-scale metabolic model of Lactobacillus florum 2F, version 2.01: 3 reactions and 3 genes.
Reactions are grouped by the subsystem they have in other AGORA2 strains.

- ATP + GTP → AMP + Guanosine 3-diphosphate 5-triphosphate + proton in the cytoplasm. GTP diphosphokinase (EC 2.7.6.5), encoded by B807_RS05085 or B807_RS04875.
- ATP + Riboflavin → ADP + FMN + proton in the cytoplasm. Riboflavin Kinase (EC 2.7.1.26), encoded by B807_RS05140 and B807_RS05140.
- ATP + FMN + proton → Flavin adenine dinucleotide oxidized + Diphosphate in the cytoplasm. FMN Adenylyltransferase (EC 2.7.7.2), encoded by B807_RS05140 and B807_RS05140.

Subsystem: Vitamin B2 metabolism